L-methionine biosynthesis via de novo pathway in Pseudorhodoplanes sinuspersici

Class: Amino-acid biosynthesis. Proteins placed by automatic annotation (unreviewed entries).

Sub-pathway: L-homocysteine from O-succinyl-L-homoserine
Step 1 of 1. Genes: metZ (CAK95_26310, A0A1W6ZXS7)
  O-succinyl-L-homoserine + hydrogen sulfide = L-homocysteine + succinate [RHEA:27826]

Sub-pathway: L-homoserine from L-aspartate
Step 1 of 3: aspartate kinase (EC 2.7.2.4). Genes: CAK95_10380 (A0A1W6ZQ84)
  L-aspartate + ATP = 4-phospho-L-aspartate + ADP [RHEA:23776]
Step 2 of 3: aspartate-semialdehyde dehydrogenase (EC 1.2.1.11). Genes: asd (CAK95_07730, A0A1W6ZNU3)
  L-aspartate 4-semialdehyde + phosphate + NADP(+) = 4-phospho-L-aspartate + NADPH + H(+) [RHEA:24284]

Sub-pathway: L-methionine from L-homocysteine (MetH route)
Step 1 of 1: methionine synthase (EC 2.1.1.13). Genes: CAK95_01840 (A0A1W6ZKL1)
  (6S)-5-methyl-5,6,7,8-tetrahydrofolate + L-homocysteine = (6S)-5,6,7,8-tetrahydrofolate + L-methionine [RHEA:11172]

Sub-pathway: O-acetyl-L-homoserine from L-homoserine
Step 1 of 1: homoserine O-acetyltransferase (EC 2.3.1.31). Genes: metXA (CAK95_12140, A0A1W6ZQT1)
  L-homoserine + acetyl-CoA = O-acetyl-L-homoserine + CoA [RHEA:13701]

Not placed at a step:
Other members. Genes: CAK95_24745 (A0A1W6ZXA6)
